Phospholipid metabolism in Paucimonas lemoignei

Class: Lipid metabolism. Proteins placed by automatic annotation (unreviewed entries).

Member: acyl phosphate:glycerol-3-phosphate acyltransferase (EC 2.3.1.275). Genes: plsY (EDC30_10291, A0A4R3I189)
  an acyl phosphate + sn-glycerol 3-phosphate = a 1-acyl-sn-glycero-3-phosphate + phosphate [RHEA:34075]
Member: phosphate acyltransferase (EC 2.3.1.274). Genes: plsX (EDC30_11345, A0A4R3HQR5)
  a fatty acyl-[ACP] + phosphate = an acyl phosphate + holo-[ACP] [RHEA:42292]
